# Carbohydrate metabolism > nucleotide sugar biosynthesis > UDP-D-glucuronic acid synthesis > myo-inositol oxidation pathway (MIOP) > D-glucuronic acid kinase

Organism: Chondrus crispus
Source: MapMan bin assignment (Mercator4 X4, Ensembl Plants 39)

Genes assigned to this bin (1):
- CHC_T00000045001 (hypothetical protein)

Identifier: 3.8.3.2.4
Parent bin: Carbohydrate metabolism > nucleotide sugar biosynthesis > UDP-D-glucuronic acid synthesis > myo-inositol oxidation pathway (MIOP)
